Pathway: Biosynthesis of various siderophores - Bacillus toyonensis
KEGG pathway bty00975
Organism: Bacillus toyonensis (Prokaryotes > Bacteria > Bacilli > Bacillus)
Derived from the reference map by orthology, which does not show that the pathway is active here.
Class: Metabolism > Biosynthesis of other secondary metabolites

Petrobactin biosynthesis, spermidine => petrobactin (module M01060, complete in this genome):
Step 1: 3-Dehydroshikimate => 3,4-Dihydroxybenzoate. 3-Dehydroshikimate <=> 3,4-Dihydroxybenzoate + H2O (R01627, EC 4.2.1.118). Catalysed by 3-dehydroshikimate dehydratase: Btoyo_4557.
Step 2: 3,4-Dihydroxybenzoate => (3,4-Dihydroxybenzoyl)adenylate. ATP + 3,4-Dihydroxybenzoate <=> Diphosphate + (3,4-Dihydroxybenzoyl)adenylate (R12576, EC 6.2.1.62). Catalysed by 3,4-dihydroxybenzoate---[aryl-carrier protein] ligase: Btoyo_4554.
Step 3: (3,4-Dihydroxybenzoyl)adenylate => 3,4-Dihydroxybenzoyl-[aryl-carrier protein]. (3,4-Dihydroxybenzoyl)adenylate + Aryl-carrier protein <=> AMP + 3,4-Dihydroxybenzoyl-[aryl-carrier protein] (R12577, EC 6.2.1.62). Catalysed by 3,4-dihydroxybenzoate---[aryl-carrier protein] ligase: Btoyo_4554.
Step 4: New starting compound: Spermidine + Citrate => N-Citryl-spermidine. Spermidine + Citrate + ATP <=> N-Citryl-spermidine + AMP + Diphosphate (R12596, EC 6.3.2.-). Catalysed by spermidine-citrate ligase: Btoyo_4552.
Step 5: N-Citryl-spermidine => N8,N'8-Citryl-bis(spermidine). N-Citryl-spermidine + Spermidine + ATP <=> N8,N'8-Citryl-bis(spermidine) + AMP + Diphosphate (R12598, EC 6.3.2.-). Catalysed by 3,4-dihydroxybenzoyl-citryl-spermidine/N-citryl-spermidine--spermidine ligase: Btoyo_4553.
Step 6: N8,N'8-Citryl-bis(spermidine) => N1-(3,4-Dihydroxybenzoyl)-N8,N'8-citryl-bis(spermidine). N8,N'8-Citryl-bis(spermidine) + 3,4-Dihydroxybenzoyl-[aryl-carrier protein] <=> N1-(3,4-Dihydroxybenzoyl)-N8,N'8-citryl-bis(spermidine) + Aryl-carrier protein (R12600). Catalysed by petrobactin synthase: Btoyo_4556.
Step 7: From the product of step 4: N-Citryl-spermidine + 3,4-Dihydroxybenzoyl-[aryl-carrier protein] => N1-(3,4-Dihydroxybenzoyl)-N8-citryl spermidine. N-Citryl-spermidine + 3,4-Dihydroxybenzoyl-[aryl-carrier protein] <=> N1-(3,4-Dihydroxybenzoyl)-N8-citryl spermidine + Aryl-carrier protein (R12597). Catalysed by petrobactin synthase: Btoyo_4556.
Step 8: N1-(3,4-Dihydroxybenzoyl)-N8-citryl spermidine => N1-(3,4-Dihydroxybenzoyl)-N8,N'8-citryl-bis(spermidine). N1-(3,4-Dihydroxybenzoyl)-N8-citryl spermidine + Spermidine + ATP <=> N1-(3,4-Dihydroxybenzoyl)-N8,N'8-citryl-bis(spermidine) + AMP + Diphosphate (R12599, EC 6.3.2.-). Catalysed by 3,4-dihydroxybenzoyl-citryl-spermidine/N-citryl-spermidine--spermidine ligase: Btoyo_4553.
Step 9: N1-(3,4-Dihydroxybenzoyl)-N8,N'8-citryl-bis(spermidine) => Petrobactin. N1-(3,4-Dihydroxybenzoyl)-N8,N'8-citryl-bis(spermidine) + 3,4-Dihydroxybenzoyl-[aryl-carrier protein] <=> Petrobactin + Aryl-carrier protein (R12601). Catalysed by petrobactin synthase: Btoyo_4556.

Other genes on the map:
Btoyo_4555: Acyl carrier protein associated with anthrachelin biosynthesis [K24111]

Modules complete in this genome:
Petrobactin biosynthesis, spermidine => petrobactin (M01060)
